Isopentenyl diphosphate biosynthesis via DXP pathway in Acidihalobacter ferrooxydans

Class: Isoprenoid biosynthesis. Proteins placed by automatic annotation (unreviewed entries).

Sub-pathway: isopentenyl diphosphate from 1-deoxy-D-xylulose 5-phosphate
Step 1 of 6: 1-deoxy-D-xylulose-5-phosphate reductoisomerase (EC 1.1.1.267). Genes: dxr (BW247_09125, A0A1P8UHB1)
  2-C-methyl-D-erythritol 4-phosphate + NADP(+) = 1-deoxy-D-xylulose 5-phosphate + NADPH + H(+) [RHEA:13717]
Step 2 of 6: 2-C-methyl-D-erythritol 4-phosphate cytidylyltransferase (EC 2.7.7.60). Genes: ispD (BW247_09485, A0A1P8UHJ8)
  2-C-methyl-D-erythritol 4-phosphate + CTP + H(+) = 4-CDP-2-C-methyl-D-erythritol + diphosphate [RHEA:13429]
Step 3 of 6: 4-(cytidine 5'-diphospho)-2-C-methyl-D-erythritol kinase (EC 2.7.1.148). Genes: ispE (BW247_07275, A0A1P8UGE1)
  4-CDP-2-C-methyl-D-erythritol + ATP = 4-CDP-2-C-methyl-D-erythritol 2-phosphate + ADP + H(+) [RHEA:18437]
Step 4 of 6: 2-C-methyl-D-erythritol 2,4-cyclodiphosphate synthase (EC 4.6.1.12). Genes: ispF (BW247_02370, A0A1P8UKW9)
  4-CDP-2-C-methyl-D-erythritol 2-phosphate = 2-C-methyl-D-erythritol 2,4-cyclic diphosphate + CMP [RHEA:23864]
Step 5 of 6: (E)-4-hydroxy-3-methylbut-2-enyl-diphosphate synthase (flavodoxin) (EC 1.17.7.3). Genes: ispG (BW247_08965, A0A1P8UH84)
  (2E)-4-hydroxy-3-methylbut-2-enyl diphosphate + oxidized [flavodoxin] + H2O + 2 H(+) = 2-C-methyl-D-erythritol 2,4-cyclic diphosphate + reduced [flavodoxin] [RHEA:43604]
Step 6 of 6: 4-hydroxy-3-methylbut-2-enyl diphosphate reductase (EC 1.17.7.4). Genes: ispH (BW247_04735, A0A1P8UF87), ispH (BW247_14190, A0A1P8UJW0)
  isopentenyl diphosphate + 2 oxidized [2Fe-2S]-[ferredoxin] + H2O = (2E)-4-hydroxy-3-methylbut-2-enyl diphosphate + 2 reduced [2Fe-2S]-[ferredoxin] + 2 H(+) [RHEA:24488]
  dimethylallyl diphosphate + 2 oxidized [2Fe-2S]-[ferredoxin] + H2O = (2E)-4-hydroxy-3-methylbut-2-enyl diphosphate + 2 reduced [2Fe-2S]-[ferredoxin] + 2 H(+) [RHEA:24825]
